DNA replication - Methanohalophilus mahii
KEGG pathway mmh03030
Organism: Methanohalophilus mahii (Prokaryotes > Archaea > Methanobacteriota > Methanohalophilus)
The steps and any description are KEGG's general ones. This genome's genes are matched to them by orthology.
Class: Genetic Information Processing > Replication and repair

## Genes
  Mmah_0024: DNA primase [K02316; EC 2.7.7.101]
  Mmah_1329: RNase HII [K03470; EC 3.1.26.4]
  Mmah_1995: replicative DNA polymerase I [K02319; EC 2.7.7.7]
  Mmah_0003: DNA-directed DNA polymerase [K02323; EC 2.7.7.7]
  Mmah_0618: DNA polymerase II large subunit [K02322; EC 2.7.7.7]
  Mmah_0628: replicative DNA helicase Mcm [K10726; EC 5.6.2.3]
  Mmah_1702: DNA primase small subunit [K02683; EC 2.7.7.102]
  Mmah_0387: DNA primase, large subunit [K18882]
  Mmah_0022: nucleic acid binding OB-fold tRNA/helicase-type [K07466]
  Mmah_0388: monomeric archaeal DNA polymerase sliding clamp [K04802]
  Mmah_1688: replication factor C small subunit [K04801]
  Mmah_0229: Replication factor C [K04801]
  Mmah_0400: replication factor C large subunit [K04800]
  Mmah_1845: flap endonuclease 1 [K04799; EC 3.1.-.-]
  Mmah_0567: DNA ligase I, ATP-dependent Dnl1 [K10747; EC 6.5.1.1, 6.5.1.6, 6.5.1.7]
